Organism: Natrinema pellirubrum DSM 15624. Proteins placed by automatic annotation (unreviewed entries).

Sub-pathway: S-adenosyl-L-methionine from L-methionine
Step 1 of 1: methionine adenosyltransferase (EC 2.5.1.6). Genes: mat (C488_11499, L0JNX6)
  L-methionine + ATP + H2O = S-adenosyl-L-methionine + phosphate + diphosphate [RHEA:21080]

Pathway: S-adenosyl-L-methionine biosynthesis (amino-acid biosynthesis) in Natrinema pellirubrum DSM 15624.
